# HL.SW.v1.0.G042639 targets (part 2 of 2)

Organism: Humulus lupulus
Source: PlantRegMap
Method: promoter scan with the factor's binding motif, no further support

Genes with the motif in their promoter, continued:
HL.SW.v1.0.G000288, HL.SW.v1.0.G031694, HL.SW.v1.0.G016466, HL.SW.v1.0.G025655, HL.SW.v1.0.G038612, HL.SW.v1.0.G029249, HL.SW.v1.0.G034290, HL.SW.v1.0.G038395, HL.SW.v1.0.G025897, HL.SW.v1.0.G009437, HL.SW.v1.0.G015126, HL.SW.v1.0.G002483, HL.SW.v1.0.G006375, HL.SW.v1.0.G028872, HL.SW.v1.0.G036658, HL.SW.v1.0.G025252, HL.SW.v1.0.G027553, HL.SW.v1.0.G013893, HL.SW.v1.0.G005801, HL.SW.v1.0.G039925, HL.SW.v1.0.G031531, HL.SW.v1.0.G036328, HL.SW.v1.0.G034198, HL.SW.v1.0.G031434, HL.SW.v1.0.G041861,
HL.SW.v1.0.G026952, HL.SW.v1.0.G046525, HL.SW.v1.0.G040648, HL.SW.v1.0.G033831, HL.SW.v1.0.G029017, HL.SW.v1.0.G024355, HL.SW.v1.0.G009176, HL.SW.v1.0.G002316, HL.SW.v1.0.G018624, HL.SW.v1.0.G000382, HL.SW.v1.0.G028431, HL.SW.v1.0.G017925, HL.SW.v1.0.G026294, HL.SW.v1.0.G024330, HL.SW.v1.0.G032276, HL.SW.v1.0.G006128, HL.SW.v1.0.G020819, HL.SW.v1.0.G042279, HL.SW.v1.0.G041006, HL.SW.v1.0.G025519, HL.SW.v1.0.G003015, HL.SW.v1.0.G034918, HL.SW.v1.0.G046169, HL.SW.v1.0.G021386, HL.SW.v1.0.G013458,
HL.SW.v1.0.G034692, HL.SW.v1.0.G028827, HL.SW.v1.0.G004740, HL.SW.v1.0.G038845, HL.SW.v1.0.G046091, HL.SW.v1.0.G019414, HL.SW.v1.0.G010659, HL.SW.v1.0.G020716, HL.SW.v1.0.G046520, HL.SW.v1.0.G023494, HL.SW.v1.0.G002232, HL.SW.v1.0.G028326, HL.SW.v1.0.G011808, HL.SW.v1.0.G000835, HL.SW.v1.0.G037773, HL.SW.v1.0.G022816, HL.SW.v1.0.G042782, HL.SW.v1.0.G017769, HL.SW.v1.0.G015830, HL.SW.v1.0.G023745, HL.SW.v1.0.G029809, HL.SW.v1.0.G001608, HL.SW.v1.0.G021867, HL.SW.v1.0.G031686, HL.SW.v1.0.G023938,
HL.SW.v1.0.G041884, HL.SW.v1.0.G036739, HL.SW.v1.0.G035434, HL.SW.v1.0.G034687, HL.SW.v1.0.G027804, HL.SW.v1.0.G040919, HL.SW.v1.0.G004063, HL.SW.v1.0.G009250, HL.SW.v1.0.G001001, HL.SW.v1.0.G018358, HL.SW.v1.0.G011593, HL.SW.v1.0.G039821, HL.SW.v1.0.G027975, HL.SW.v1.0.G042160, HL.SW.v1.0.G026718, HL.SW.v1.0.G000860, HL.SW.v1.0.G024399, HL.SW.v1.0.G036614, HL.SW.v1.0.G026687, HL.SW.v1.0.G018602, HL.SW.v1.0.G012980, HL.SW.v1.0.G045907, HL.SW.v1.0.G040031, HL.SW.v1.0.G040076, HL.SW.v1.0.G032226,
HL.SW.v1.0.G008221, HL.SW.v1.0.G005411, HL.SW.v1.0.G027903, HL.SW.v1.0.G015408, HL.SW.v1.0.G039803, HL.SW.v1.0.G003941, HL.SW.v1.0.G027987, HL.SW.v1.0.G022977, HL.SW.v1.0.G002963, HL.SW.v1.0.G014900, HL.SW.v1.0.G033721, HL.SW.v1.0.G030838, HL.SW.v1.0.G043303, HL.SW.v1.0.G007476, HL.SW.v1.0.G013974, HL.SW.v1.0.G013998, HL.SW.v1.0.G041007, HL.SW.v1.0.G031331, HL.SW.v1.0.G028223, HL.SW.v1.0.G002867, HL.SW.v1.0.G001004, HL.SW.v1.0.G014201, HL.SW.v1.0.G043700, HL.SW.v1.0.G001665, HL.SW.v1.0.G016363,
HL.SW.v1.0.G042534, HL.SW.v1.0.G028247, HL.SW.v1.0.G046406, HL.SW.v1.0.G025092, HL.SW.v1.0.G014472, HL.SW.v1.0.G016639, HL.SW.v1.0.G002829, HL.SW.v1.0.G007384, HL.SW.v1.0.G007612, HL.SW.v1.0.G043075, HL.SW.v1.0.G013940, HL.SW.v1.0.G027633, HL.SW.v1.0.G037464, HL.SW.v1.0.G005177, HL.SW.v1.0.G035784, HL.SW.v1.0.G014997, HL.SW.v1.0.G018777, HL.SW.v1.0.G001433, HL.SW.v1.0.G009603, HL.SW.v1.0.G010967, HL.SW.v1.0.G020812, HL.SW.v1.0.G044577, HL.SW.v1.0.G017322, HL.SW.v1.0.G031486, HL.SW.v1.0.G015256,
HL.SW.v1.0.G027108, HL.SW.v1.0.G002165, HL.SW.v1.0.G005990, HL.SW.v1.0.G031034, HL.SW.v1.0.G002199, HL.SW.v1.0.G011881, HL.SW.v1.0.G012968, HL.SW.v1.0.G034522, HL.SW.v1.0.G025908, HL.SW.v1.0.G032191, HL.SW.v1.0.G015985, HL.SW.v1.0.G041496, HL.SW.v1.0.G020853, HL.SW.v1.0.G003267, HL.SW.v1.0.G026957, HL.SW.v1.0.G025997, HL.SW.v1.0.G032121, HL.SW.v1.0.G031915, HL.SW.v1.0.G036992, HL.SW.v1.0.G031065, HL.SW.v1.0.G034172, HL.SW.v1.0.G040755, HL.SW.v1.0.G032964, HL.SW.v1.0.G014473, HL.SW.v1.0.G027204,
HL.SW.v1.0.G005324, HL.SW.v1.0.G010902, HL.SW.v1.0.G038738, HL.SW.v1.0.G025031, HL.SW.v1.0.G034795, HL.SW.v1.0.G042820, HL.SW.v1.0.G022781, HL.SW.v1.0.G038293, HL.SW.v1.0.G039648, HL.SW.v1.0.G046441, HL.SW.v1.0.G014140, HL.SW.v1.0.G012356, HL.SW.v1.0.G014718, HL.SW.v1.0.G032826, HL.SW.v1.0.G038310, HL.SW.v1.0.G038044, HL.SW.v1.0.G025139, HL.SW.v1.0.G044560, HL.SW.v1.0.G027841, HL.SW.v1.0.G041149, HL.SW.v1.0.G040573, HL.SW.v1.0.G006266, HL.SW.v1.0.G043273, HL.SW.v1.0.G032212, HL.SW.v1.0.G027627,
HL.SW.v1.0.G017538, HL.SW.v1.0.G013851, HL.SW.v1.0.G038010, HL.SW.v1.0.G017122, HL.SW.v1.0.G014859, HL.SW.v1.0.G015584, HL.SW.v1.0.G011629, HL.SW.v1.0.G025540, HL.SW.v1.0.G025226, HL.SW.v1.0.G021708, HL.SW.v1.0.G026962, HL.SW.v1.0.G006112, HL.SW.v1.0.G001856, HL.SW.v1.0.G041323, HL.SW.v1.0.G000071, HL.SW.v1.0.G041655, HL.SW.v1.0.G029470, HL.SW.v1.0.G038562, HL.SW.v1.0.G040334, HL.SW.v1.0.G015768, HL.SW.v1.0.G031073, HL.SW.v1.0.G000788, HL.SW.v1.0.G020938, HL.SW.v1.0.G021396, HL.SW.v1.0.G045288,
HL.SW.v1.0.G020739, HL.SW.v1.0.G030745, HL.SW.v1.0.G020801, HL.SW.v1.0.G040792, HL.SW.v1.0.G011838, HL.SW.v1.0.G040315, HL.SW.v1.0.G022384, HL.SW.v1.0.G024128, HL.SW.v1.0.G020808, HL.SW.v1.0.G038765, HL.SW.v1.0.G038322, HL.SW.v1.0.G023323, HL.SW.v1.0.G029756, HL.SW.v1.0.G044909, HL.SW.v1.0.G033036, HL.SW.v1.0.G026300, HL.SW.v1.0.G028635, HL.SW.v1.0.G026520, HL.SW.v1.0.G017838, HL.SW.v1.0.G029520, HL.SW.v1.0.G003750, HL.SW.v1.0.G034134, HL.SW.v1.0.G029002, HL.SW.v1.0.G007254, HL.SW.v1.0.G015384,
HL.SW.v1.0.G010148, HL.SW.v1.0.G024963, HL.SW.v1.0.G034712, HL.SW.v1.0.G026590, HL.SW.v1.0.G004366, HL.SW.v1.0.G008785, HL.SW.v1.0.G019134, HL.SW.v1.0.G026564, HL.SW.v1.0.G009781, HL.SW.v1.0.G004834, HL.SW.v1.0.G012753, HL.SW.v1.0.G041924, HL.SW.v1.0.G009030, HL.SW.v1.0.G023050, HL.SW.v1.0.G045892, HL.SW.v1.0.G022449, HL.SW.v1.0.G016783, HL.SW.v1.0.G001841, HL.SW.v1.0.G037200, HL.SW.v1.0.G028756, HL.SW.v1.0.G016015, HL.SW.v1.0.G028219, HL.SW.v1.0.G026349, HL.SW.v1.0.G036427, HL.SW.v1.0.G021027,
HL.SW.v1.0.G018618, HL.SW.v1.0.G016428, HL.SW.v1.0.G011436, HL.SW.v1.0.G044117, HL.SW.v1.0.G013783, HL.SW.v1.0.G008839, HL.SW.v1.0.G019299, HL.SW.v1.0.G021749, HL.SW.v1.0.G035752, HL.SW.v1.0.G029127, HL.SW.v1.0.G016758, HL.SW.v1.0.G010935, HL.SW.v1.0.G038503, HL.SW.v1.0.G014687, HL.SW.v1.0.G017303, HL.SW.v1.0.G022063, HL.SW.v1.0.G037295, HL.SW.v1.0.G007006, HL.SW.v1.0.G009011, HL.SW.v1.0.G038772, HL.SW.v1.0.G016177, HL.SW.v1.0.G013208, HL.SW.v1.0.G005696, HL.SW.v1.0.G016454, HL.SW.v1.0.G040363,
HL.SW.v1.0.G024825, HL.SW.v1.0.G025695, HL.SW.v1.0.G045291, HL.SW.v1.0.G019512, HL.SW.v1.0.G043628, HL.SW.v1.0.G043611, HL.SW.v1.0.G037583, HL.SW.v1.0.G032658, HL.SW.v1.0.G007809, HL.SW.v1.0.G044966, HL.SW.v1.0.G011174, HL.SW.v1.0.G022423, HL.SW.v1.0.G034102, HL.SW.v1.0.G024523, HL.SW.v1.0.G029062, HL.SW.v1.0.G040352, HL.SW.v1.0.G027907, HL.SW.v1.0.G046548, HL.SW.v1.0.G039695, HL.SW.v1.0.G042065, HL.SW.v1.0.G029492, HL.SW.v1.0.G016087, HL.SW.v1.0.G007877, HL.SW.v1.0.G044944, HL.SW.v1.0.G031444,
HL.SW.v1.0.G042153, HL.SW.v1.0.G032036, HL.SW.v1.0.G018459, HL.SW.v1.0.G040588, HL.SW.v1.0.G044426, HL.SW.v1.0.G007282, HL.SW.v1.0.G022739, HL.SW.v1.0.G040865, HL.SW.v1.0.G014588, HL.SW.v1.0.G026688, HL.SW.v1.0.G023672, HL.SW.v1.0.G022536, HL.SW.v1.0.G043993, HL.SW.v1.0.G030992, HL.SW.v1.0.G042866, HL.SW.v1.0.G018049, HL.SW.v1.0.G032596, HL.SW.v1.0.G006160, HL.SW.v1.0.G036242, HL.SW.v1.0.G023937, HL.SW.v1.0.G009229, HL.SW.v1.0.G025247, HL.SW.v1.0.G029858, HL.SW.v1.0.G023596, HL.SW.v1.0.G015464,
HL.SW.v1.0.G006335, HL.SW.v1.0.G007958, HL.SW.v1.0.G022289, HL.SW.v1.0.G008283, HL.SW.v1.0.G002533, HL.SW.v1.0.G015626, HL.SW.v1.0.G021869, HL.SW.v1.0.G044087, HL.SW.v1.0.G007571, HL.SW.v1.0.G042784, HL.SW.v1.0.G014465, HL.SW.v1.0.G043106, HL.SW.v1.0.G021208, HL.SW.v1.0.G017245, HL.SW.v1.0.G015984, HL.SW.v1.0.G031754, HL.SW.v1.0.G016254, HL.SW.v1.0.G024328, HL.SW.v1.0.G025687, HL.SW.v1.0.G007956, HL.SW.v1.0.G010460, HL.SW.v1.0.G004851, HL.SW.v1.0.G012251, HL.SW.v1.0.G025420, HL.SW.v1.0.G012728,
HL.SW.v1.0.G027029, HL.SW.v1.0.G016299, HL.SW.v1.0.G008128, HL.SW.v1.0.G021219, HL.SW.v1.0.G010575, HL.SW.v1.0.G003277, HL.SW.v1.0.G040672, HL.SW.v1.0.G029231, HL.SW.v1.0.G015453, HL.SW.v1.0.G042581, HL.SW.v1.0.G027028, HL.SW.v1.0.G007524, HL.SW.v1.0.G045314, HL.SW.v1.0.G040913, HL.SW.v1.0.G043437, HL.SW.v1.0.G034814, HL.SW.v1.0.G002003, HL.SW.v1.0.G027506, HL.SW.v1.0.G023186, HL.SW.v1.0.G027934, HL.SW.v1.0.G043695, HL.SW.v1.0.G038914, HL.SW.v1.0.G036684, HL.SW.v1.0.G030381, HL.SW.v1.0.G043510,
HL.SW.v1.0.G034120, HL.SW.v1.0.G007708, HL.SW.v1.0.G044608, HL.SW.v1.0.G033375, HL.SW.v1.0.G000163, HL.SW.v1.0.G032537, HL.SW.v1.0.G030849, HL.SW.v1.0.G001574, HL.SW.v1.0.G024430, HL.SW.v1.0.G012148, HL.SW.v1.0.G036260, HL.SW.v1.0.G025739, HL.SW.v1.0.G045566, HL.SW.v1.0.G000136, HL.SW.v1.0.G028966, HL.SW.v1.0.G025985, HL.SW.v1.0.G023175, HL.SW.v1.0.G035782, HL.SW.v1.0.G018356, HL.SW.v1.0.G045036, HL.SW.v1.0.G035391, HL.SW.v1.0.G023744, HL.SW.v1.0.G030071, HL.SW.v1.0.G040912, HL.SW.v1.0.G009360,
HL.SW.v1.0.G036436, HL.SW.v1.0.G018161, HL.SW.v1.0.G037425, HL.SW.v1.0.G000234, HL.SW.v1.0.G040664, HL.SW.v1.0.G021703, HL.SW.v1.0.G010900, HL.SW.v1.0.G030653, HL.SW.v1.0.G034231, HL.SW.v1.0.G032229, HL.SW.v1.0.G039681, HL.SW.v1.0.G015000, HL.SW.v1.0.G008754, HL.SW.v1.0.G042387, HL.SW.v1.0.G032758, HL.SW.v1.0.G000255, HL.SW.v1.0.G014027, HL.SW.v1.0.G043023, HL.SW.v1.0.G011729, HL.SW.v1.0.G025131, HL.SW.v1.0.G023758, HL.SW.v1.0.G044957, HL.SW.v1.0.G010934, HL.SW.v1.0.G019678, HL.SW.v1.0.G034274,
HL.SW.v1.0.G037250, HL.SW.v1.0.G025708, HL.SW.v1.0.G037417, HL.SW.v1.0.G043761, HL.SW.v1.0.G027492, HL.SW.v1.0.G032302, HL.SW.v1.0.G017816, HL.SW.v1.0.G036974, HL.SW.v1.0.G019186, HL.SW.v1.0.G039210, HL.SW.v1.0.G002574, HL.SW.v1.0.G034360, HL.SW.v1.0.G013593, HL.SW.v1.0.G023570, HL.SW.v1.0.G004178, HL.SW.v1.0.G040340, HL.SW.v1.0.G033542, HL.SW.v1.0.G040192, HL.SW.v1.0.G031163, HL.SW.v1.0.G001927, HL.SW.v1.0.G040625, HL.SW.v1.0.G001796, HL.SW.v1.0.G022294, HL.SW.v1.0.G008222, HL.SW.v1.0.G025301,
HL.SW.v1.0.G017558, HL.SW.v1.0.G005251, HL.SW.v1.0.G015294, HL.SW.v1.0.G045847, HL.SW.v1.0.G020401, HL.SW.v1.0.G039627, HL.SW.v1.0.G007500, HL.SW.v1.0.G035000, HL.SW.v1.0.G009999, HL.SW.v1.0.G020911, HL.SW.v1.0.G033241, HL.SW.v1.0.G014629, HL.SW.v1.0.G026456, HL.SW.v1.0.G017394, HL.SW.v1.0.G009535, HL.SW.v1.0.G005484, HL.SW.v1.0.G043474, HL.SW.v1.0.G007662, HL.SW.v1.0.G033661, HL.SW.v1.0.G035112, HL.SW.v1.0.G034097, HL.SW.v1.0.G014147, HL.SW.v1.0.G024780, HL.SW.v1.0.G001320, HL.SW.v1.0.G025641,
HL.SW.v1.0.G018979, HL.SW.v1.0.G042142, HL.SW.v1.0.G018431, HL.SW.v1.0.G041453, HL.SW.v1.0.G041491, HL.SW.v1.0.G031276, HL.SW.v1.0.G033743, HL.SW.v1.0.G030379, HL.SW.v1.0.G023287, HL.SW.v1.0.G038137, HL.SW.v1.0.G042719, HL.SW.v1.0.G030047, HL.SW.v1.0.G031635, HL.SW.v1.0.G019111, HL.SW.v1.0.G029237, HL.SW.v1.0.G002424, HL.SW.v1.0.G004631, HL.SW.v1.0.G027329, HL.SW.v1.0.G029755, HL.SW.v1.0.G023331, HL.SW.v1.0.G046083, HL.SW.v1.0.G032374, HL.SW.v1.0.G012301, HL.SW.v1.0.G019252, HL.SW.v1.0.G013404,
HL.SW.v1.0.G017226, HL.SW.v1.0.G007261, HL.SW.v1.0.G014462, HL.SW.v1.0.G016544, HL.SW.v1.0.G041240, HL.SW.v1.0.G045042, HL.SW.v1.0.G033518, HL.SW.v1.0.G020122, HL.SW.v1.0.G015106, HL.SW.v1.0.G029736, HL.SW.v1.0.G032776, HL.SW.v1.0.G023822, HL.SW.v1.0.G013026, HL.SW.v1.0.G046307, HL.SW.v1.0.G009902, HL.SW.v1.0.G016519, HL.SW.v1.0.G037511, HL.SW.v1.0.G041766, HL.SW.v1.0.G016333, HL.SW.v1.0.G021341, HL.SW.v1.0.G039941, HL.SW.v1.0.G012222, HL.SW.v1.0.G027780, HL.SW.v1.0.G035208, HL.SW.v1.0.G007288,
HL.SW.v1.0.G006901, HL.SW.v1.0.G032716, HL.SW.v1.0.G025793, HL.SW.v1.0.G038049, HL.SW.v1.0.G043275, HL.SW.v1.0.G037244, HL.SW.v1.0.G024671, HL.SW.v1.0.G003254, HL.SW.v1.0.G018100, HL.SW.v1.0.G044713, HL.SW.v1.0.G026743, HL.SW.v1.0.G006799, HL.SW.v1.0.G045607, HL.SW.v1.0.G042310, HL.SW.v1.0.G004741, HL.SW.v1.0.G041319, HL.SW.v1.0.G013933, HL.SW.v1.0.G013546, HL.SW.v1.0.G006938, HL.SW.v1.0.G007378, HL.SW.v1.0.G031099, HL.SW.v1.0.G029671, HL.SW.v1.0.G028858, HL.SW.v1.0.G017222, HL.SW.v1.0.G004832,
HL.SW.v1.0.G044878, HL.SW.v1.0.G008445, HL.SW.v1.0.G018433, HL.SW.v1.0.G014597, HL.SW.v1.0.G030268, HL.SW.v1.0.G018216, HL.SW.v1.0.G039046, HL.SW.v1.0.G008490, HL.SW.v1.0.G044893, HL.SW.v1.0.G020963, HL.SW.v1.0.G029009, HL.SW.v1.0.G020790, HL.SW.v1.0.G037300, HL.SW.v1.0.G046077, HL.SW.v1.0.G041692, HL.SW.v1.0.G001027, HL.SW.v1.0.G033479, HL.SW.v1.0.G015579, HL.SW.v1.0.G026420, HL.SW.v1.0.G019174, HL.SW.v1.0.G046709, HL.SW.v1.0.G017035, HL.SW.v1.0.G043258, HL.SW.v1.0.G030982, HL.SW.v1.0.G000137,
HL.SW.v1.0.G012316, HL.SW.v1.0.G028389, HL.SW.v1.0.G001515, HL.SW.v1.0.G008738, HL.SW.v1.0.G034101, HL.SW.v1.0.G007534, HL.SW.v1.0.G035256, HL.SW.v1.0.G033438, HL.SW.v1.0.G001298, HL.SW.v1.0.G044939, HL.SW.v1.0.G014810, HL.SW.v1.0.G016079, HL.SW.v1.0.G029163, HL.SW.v1.0.G028251, HL.SW.v1.0.G037488, HL.SW.v1.0.G006841, HL.SW.v1.0.G043353, HL.SW.v1.0.G026123, HL.SW.v1.0.G021124, HL.SW.v1.0.G012245, HL.SW.v1.0.G010092, HL.SW.v1.0.G020199, HL.SW.v1.0.G020949, HL.SW.v1.0.G005748, HL.SW.v1.0.G040109,
HL.SW.v1.0.G017994, HL.SW.v1.0.G021034, HL.SW.v1.0.G008844, HL.SW.v1.0.G036837, HL.SW.v1.0.G016132, HL.SW.v1.0.G005762, HL.SW.v1.0.G034681, HL.SW.v1.0.G001072, HL.SW.v1.0.G014889, HL.SW.v1.0.G009163, HL.SW.v1.0.G001026, HL.SW.v1.0.G035223, HL.SW.v1.0.G043617, HL.SW.v1.0.G002369, HL.SW.v1.0.G045562, HL.SW.v1.0.G038613, HL.SW.v1.0.G013755, HL.SW.v1.0.G014754, HL.SW.v1.0.G003280, HL.SW.v1.0.G004214, HL.SW.v1.0.G042898, HL.SW.v1.0.G044381, HL.SW.v1.0.G000643, HL.SW.v1.0.G036152, HL.SW.v1.0.G031513,
HL.SW.v1.0.G022712, HL.SW.v1.0.G030799, HL.SW.v1.0.G041879, HL.SW.v1.0.G006064, HL.SW.v1.0.G009959, HL.SW.v1.0.G021084, HL.SW.v1.0.G001846, HL.SW.v1.0.G023894, HL.SW.v1.0.G045387, HL.SW.v1.0.G002352, HL.SW.v1.0.G046344, HL.SW.v1.0.G004236, HL.SW.v1.0.G000984, HL.SW.v1.0.G036299, HL.SW.v1.0.G034287, HL.SW.v1.0.G013941, HL.SW.v1.0.G012639, HL.SW.v1.0.G006422, HL.SW.v1.0.G038753, HL.SW.v1.0.G041125, HL.SW.v1.0.G040257, HL.SW.v1.0.G018406, HL.SW.v1.0.G046263, HL.SW.v1.0.G034325, HL.SW.v1.0.G008582,
HL.SW.v1.0.G003009, HL.SW.v1.0.G021134, HL.SW.v1.0.G028126, HL.SW.v1.0.G045306, HL.SW.v1.0.G012964, HL.SW.v1.0.G011606, HL.SW.v1.0.G000587, HL.SW.v1.0.G036900, HL.SW.v1.0.G021317, HL.SW.v1.0.G041695, HL.SW.v1.0.G018130, HL.SW.v1.0.G046219, HL.SW.v1.0.G000827, HL.SW.v1.0.G035204, HL.SW.v1.0.G012262, HL.SW.v1.0.G030780, HL.SW.v1.0.G000253, HL.SW.v1.0.G014441, HL.SW.v1.0.G004994, HL.SW.v1.0.G020241, HL.SW.v1.0.G020102, HL.SW.v1.0.G007671, HL.SW.v1.0.G013079, HL.SW.v1.0.G046588, HL.SW.v1.0.G019705,
HL.SW.v1.0.G038659, HL.SW.v1.0.G003800, HL.SW.v1.0.G006631, HL.SW.v1.0.G017091, HL.SW.v1.0.G029433, HL.SW.v1.0.G031854, HL.SW.v1.0.G031377, HL.SW.v1.0.G000624, HL.SW.v1.0.G001977, HL.SW.v1.0.G025374, HL.SW.v1.0.G027741, HL.SW.v1.0.G037399, HL.SW.v1.0.G003444, HL.SW.v1.0.G028871, HL.SW.v1.0.G025140, HL.SW.v1.0.G036303, HL.SW.v1.0.G028263, HL.SW.v1.0.G018292, HL.SW.v1.0.G021359, HL.SW.v1.0.G004548, HL.SW.v1.0.G015272, HL.SW.v1.0.G010845, HL.SW.v1.0.G038466, HL.SW.v1.0.G038678, HL.SW.v1.0.G028733,
HL.SW.v1.0.G005315, HL.SW.v1.0.G032422, HL.SW.v1.0.G003346, HL.SW.v1.0.G006406, HL.SW.v1.0.G039932, HL.SW.v1.0.G023344, HL.SW.v1.0.G023345, HL.SW.v1.0.G046436, HL.SW.v1.0.G032836, HL.SW.v1.0.G015627, HL.SW.v1.0.G037312, HL.SW.v1.0.G026143, HL.SW.v1.0.G023471, HL.SW.v1.0.G030561, HL.SW.v1.0.G016407, HL.SW.v1.0.G003885, HL.SW.v1.0.G017078, HL.SW.v1.0.G022734, HL.SW.v1.0.G030061, HL.SW.v1.0.G033250, HL.SW.v1.0.G035767, HL.SW.v1.0.G021816, HL.SW.v1.0.G030810, HL.SW.v1.0.G028685, HL.SW.v1.0.G038933,
HL.SW.v1.0.G006189, HL.SW.v1.0.G041232, HL.SW.v1.0.G015074, HL.SW.v1.0.G008800, HL.SW.v1.0.G011157, HL.SW.v1.0.G011932, HL.SW.v1.0.G010023, HL.SW.v1.0.G042191, HL.SW.v1.0.G026368, HL.SW.v1.0.G028404, HL.SW.v1.0.G040521, HL.SW.v1.0.G010019, HL.SW.v1.0.G042514, HL.SW.v1.0.G017781, HL.SW.v1.0.G016057, HL.SW.v1.0.G006123, HL.SW.v1.0.G026748, HL.SW.v1.0.G012318, HL.SW.v1.0.G005062, HL.SW.v1.0.G025446, HL.SW.v1.0.G005401, HL.SW.v1.0.G012784, HL.SW.v1.0.G024515, HL.SW.v1.0.G031016, HL.SW.v1.0.G009913,
HL.SW.v1.0.G037266, HL.SW.v1.0.G033220, HL.SW.v1.0.G007473, HL.SW.v1.0.G041480, HL.SW.v1.0.G037860, HL.SW.v1.0.G044985, HL.SW.v1.0.G040550, HL.SW.v1.0.G031376, HL.SW.v1.0.G043543, HL.SW.v1.0.G011554, HL.SW.v1.0.G034229, HL.SW.v1.0.G028460, HL.SW.v1.0.G026625, HL.SW.v1.0.G016677, HL.SW.v1.0.G018053, HL.SW.v1.0.G031688, HL.SW.v1.0.G003236, HL.SW.v1.0.G014416, HL.SW.v1.0.G025640, HL.SW.v1.0.G021461, HL.SW.v1.0.G039115, HL.SW.v1.0.G003062, HL.SW.v1.0.G008924, HL.SW.v1.0.G003684, HL.SW.v1.0.G010640,
HL.SW.v1.0.G044688, HL.SW.v1.0.G026877, HL.SW.v1.0.G022657, HL.SW.v1.0.G010811, HL.SW.v1.0.G028275, HL.SW.v1.0.G028468, HL.SW.v1.0.G029482, HL.SW.v1.0.G022625, HL.SW.v1.0.G034310, HL.SW.v1.0.G038498, HL.SW.v1.0.G005706, HL.SW.v1.0.G029171, HL.SW.v1.0.G045032, HL.SW.v1.0.G005395, HL.SW.v1.0.G008257, HL.SW.v1.0.G030801, HL.SW.v1.0.G006798, HL.SW.v1.0.G022265, HL.SW.v1.0.G032078, HL.SW.v1.0.G007675, HL.SW.v1.0.G045551, HL.SW.v1.0.G013949, HL.SW.v1.0.G007268, HL.SW.v1.0.G001204, HL.SW.v1.0.G040592,
HL.SW.v1.0.G030816, HL.SW.v1.0.G038151, HL.SW.v1.0.G039766, HL.SW.v1.0.G015827, HL.SW.v1.0.G015581, HL.SW.v1.0.G020139, HL.SW.v1.0.G011589, HL.SW.v1.0.G019324, HL.SW.v1.0.G028345, HL.SW.v1.0.G017390, HL.SW.v1.0.G039837, HL.SW.v1.0.G025984, HL.SW.v1.0.G039008, HL.SW.v1.0.G043374, HL.SW.v1.0.G004307, HL.SW.v1.0.G035385, HL.SW.v1.0.G037084, HL.SW.v1.0.G045545, HL.SW.v1.0.G045163, HL.SW.v1.0.G002289, HL.SW.v1.0.G004121, HL.SW.v1.0.G020197, HL.SW.v1.0.G012648, HL.SW.v1.0.G010117, HL.SW.v1.0.G037720,
HL.SW.v1.0.G014753, HL.SW.v1.0.G003597, HL.SW.v1.0.G012433, HL.SW.v1.0.G031825, HL.SW.v1.0.G000252, HL.SW.v1.0.G026988, HL.SW.v1.0.G021411, HL.SW.v1.0.G020231, HL.SW.v1.0.G020721, HL.SW.v1.0.G037913, HL.SW.v1.0.G035786, HL.SW.v1.0.G043490, HL.SW.v1.0.G043119, HL.SW.v1.0.G001738, HL.SW.v1.0.G040575, HL.SW.v1.0.G018138, HL.SW.v1.0.G019234, HL.SW.v1.0.G022340, HL.SW.v1.0.G007317, HL.SW.v1.0.G039482, HL.SW.v1.0.G036577, HL.SW.v1.0.G000351, HL.SW.v1.0.G039294, HL.SW.v1.0.G009200, HL.SW.v1.0.G029689,
HL.SW.v1.0.G034627, HL.SW.v1.0.G035990, HL.SW.v1.0.G029745, HL.SW.v1.0.G036975, HL.SW.v1.0.G037859, HL.SW.v1.0.G012457, HL.SW.v1.0.G036355, HL.SW.v1.0.G030565, HL.SW.v1.0.G009223, HL.SW.v1.0.G005866, HL.SW.v1.0.G036205, HL.SW.v1.0.G042808, HL.SW.v1.0.G029095, HL.SW.v1.0.G005894, HL.SW.v1.0.G009352, HL.SW.v1.0.G013605, HL.SW.v1.0.G027515, HL.SW.v1.0.G010991, HL.SW.v1.0.G044100, HL.SW.v1.0.G008622, HL.SW.v1.0.G034317, HL.SW.v1.0.G039815, HL.SW.v1.0.G035687, HL.SW.v1.0.G023842, HL.SW.v1.0.G004413,
HL.SW.v1.0.G009618, HL.SW.v1.0.G018872, HL.SW.v1.0.G031203, HL.SW.v1.0.G031716, HL.SW.v1.0.G017826, HL.SW.v1.0.G027373, HL.SW.v1.0.G035763, HL.SW.v1.0.G024426, HL.SW.v1.0.G025097, HL.SW.v1.0.G022624, HL.SW.v1.0.G011225, HL.SW.v1.0.G041045, HL.SW.v1.0.G008954, HL.SW.v1.0.G030502, HL.SW.v1.0.G034684, HL.SW.v1.0.G006682, HL.SW.v1.0.G018297, HL.SW.v1.0.G037099, HL.SW.v1.0.G011826, HL.SW.v1.0.G022515, HL.SW.v1.0.G045818, HL.SW.v1.0.G042860, HL.SW.v1.0.G034000, HL.SW.v1.0.G021808, HL.SW.v1.0.G035764,
HL.SW.v1.0.G013226, HL.SW.v1.0.G024059, HL.SW.v1.0.G023625, HL.SW.v1.0.G031900, HL.SW.v1.0.G007371, HL.SW.v1.0.G019490, HL.SW.v1.0.G035248, HL.SW.v1.0.G017540, HL.SW.v1.0.G017417, HL.SW.v1.0.G014711, HL.SW.v1.0.G016527, HL.SW.v1.0.G010311, HL.SW.v1.0.G001598, HL.SW.v1.0.G011693, HL.SW.v1.0.G016631, HL.SW.v1.0.G018082, HL.SW.v1.0.G044196, HL.SW.v1.0.G001758, HL.SW.v1.0.G015922, HL.SW.v1.0.G024525, HL.SW.v1.0.G012903, HL.SW.v1.0.G011270, HL.SW.v1.0.G041386, HL.SW.v1.0.G041990, HL.SW.v1.0.G035433,
HL.SW.v1.0.G044407, HL.SW.v1.0.G015019, HL.SW.v1.0.G038657, HL.SW.v1.0.G011034, HL.SW.v1.0.G026614, HL.SW.v1.0.G046231, HL.SW.v1.0.G005402, HL.SW.v1.0.G013206, HL.SW.v1.0.G034019, HL.SW.v1.0.G020770, HL.SW.v1.0.G036794, HL.SW.v1.0.G015147, HL.SW.v1.0.G008759, HL.SW.v1.0.G024502, HL.SW.v1.0.G005758, HL.SW.v1.0.G009165, HL.SW.v1.0.G018173, HL.SW.v1.0.G005616, HL.SW.v1.0.G038208, HL.SW.v1.0.G044775, HL.SW.v1.0.G009067, HL.SW.v1.0.G013835, HL.SW.v1.0.G014375, HL.SW.v1.0.G042480, HL.SW.v1.0.G034999,
HL.SW.v1.0.G009361, HL.SW.v1.0.G013381, HL.SW.v1.0.G044273, HL.SW.v1.0.G034714, HL.SW.v1.0.G027110, HL.SW.v1.0.G024016, HL.SW.v1.0.G027891, HL.SW.v1.0.G008115, HL.SW.v1.0.G002185, HL.SW.v1.0.G011283, HL.SW.v1.0.G006029, HL.SW.v1.0.G013214, HL.SW.v1.0.G034212, HL.SW.v1.0.G045225, HL.SW.v1.0.G014373, HL.SW.v1.0.G001403, HL.SW.v1.0.G008356, HL.SW.v1.0.G040061, HL.SW.v1.0.G027461, HL.SW.v1.0.G016349, HL.SW.v1.0.G019639, HL.SW.v1.0.G002608, HL.SW.v1.0.G005736, HL.SW.v1.0.G005974, HL.SW.v1.0.G012913,
HL.SW.v1.0.G007400, HL.SW.v1.0.G043415, HL.SW.v1.0.G034790, HL.SW.v1.0.G019528, HL.SW.v1.0.G025049, HL.SW.v1.0.G026900, HL.SW.v1.0.G040666, HL.SW.v1.0.G005976, HL.SW.v1.0.G010595, HL.SW.v1.0.G014385, HL.SW.v1.0.G008897, HL.SW.v1.0.G020746, HL.SW.v1.0.G020953, HL.SW.v1.0.G032709, HL.SW.v1.0.G031632, HL.SW.v1.0.G028241, HL.SW.v1.0.G004281, HL.SW.v1.0.G042097, HL.SW.v1.0.G033431, HL.SW.v1.0.G024484, HL.SW.v1.0.G024764, HL.SW.v1.0.G011040, HL.SW.v1.0.G029980, HL.SW.v1.0.G042614, HL.SW.v1.0.G001175,
HL.SW.v1.0.G023172, HL.SW.v1.0.G012363, HL.SW.v1.0.G016502, HL.SW.v1.0.G028585, HL.SW.v1.0.G022723, HL.SW.v1.0.G044364, HL.SW.v1.0.G037301, HL.SW.v1.0.G020918, HL.SW.v1.0.G019574, HL.SW.v1.0.G041181, HL.SW.v1.0.G036446, HL.SW.v1.0.G000096, HL.SW.v1.0.G035367, HL.SW.v1.0.G013934, HL.SW.v1.0.G011496, HL.SW.v1.0.G024779, HL.SW.v1.0.G041932, HL.SW.v1.0.G002277, HL.SW.v1.0.G011869, HL.SW.v1.0.G008872, HL.SW.v1.0.G013652, HL.SW.v1.0.G028043, HL.SW.v1.0.G042174, HL.SW.v1.0.G001090, HL.SW.v1.0.G045133,
HL.SW.v1.0.G037980, HL.SW.v1.0.G007363, HL.SW.v1.0.G008235, HL.SW.v1.0.G023909, HL.SW.v1.0.G043200, HL.SW.v1.0.G013212, HL.SW.v1.0.G014822, HL.SW.v1.0.G016777, HL.SW.v1.0.G004338, HL.SW.v1.0.G014484, HL.SW.v1.0.G006917, HL.SW.v1.0.G028753, HL.SW.v1.0.G015870, HL.SW.v1.0.G041584, HL.SW.v1.0.G015676, HL.SW.v1.0.G024686, HL.SW.v1.0.G005355, HL.SW.v1.0.G012250, HL.SW.v1.0.G003191, HL.SW.v1.0.G027607, HL.SW.v1.0.G012432
